One subsystem of AGORA2 Bacillus nealsonii AAU1, a genome-scale metabolic model of Bacillus nealsonii AAU1, version 2.01: 24 reactions and 32 genes.

- ATP + 2-deoxy-D-ribose -> 2-deoxy-D-ribose 5-phosphate(2-) + ADP + H+ in the cytosol. Deoxyribokinase (EC 2.7.1.15), encoded by g.31084.CDS.2181.
- 2-deoxy-D-ribose 5-phosphate(2-) <-> Acetaldehyde + Glyceraldehyde 3-phosphate in the cytosol. 2-Deoxy-D-ribose-5-phosphate acetaldehyde-lyase (EC 4.1.2.4), encoded by g.31084.CDS.2464.
- alpha-D-Ribose 5-phosphate + D-xylulose 5-phosphate(2-) <-> Glyceraldehyde 3-phosphate + Sedoheptulose 7-phosphate in the cytosol. Transketolase (EC 2.2.1.1), encoded by 1202533.3.2919_42.peg or 1202533.3.2929_42.peg or 1202533.3.4690_42.peg.
- D-Erythrose 4-phosphate + D-xylulose 5-phosphate(2-) <-> D-Fructose 6-phosphate + Glyceraldehyde 3-phosphate in the cytosol. Transketolase (EC 2.2.1.1), encoded by 1202533.3.2919_42.peg or 1202533.3.2929_42.peg or 1202533.3.4690_42.peg.
- ATP + Sedoheptulose 7-phosphate -> ADP + H+ + Sedoheptulose 1,7-bisphosphate in the cytosol. ATPSedoheptulose 7-phosphate 1-phosphotransferase (EC 2.7.1.11), encoded by (g.31084.CDS.2151 or g.31084.CDS.2012 or g.31084.CDS.2039) or (g.31084.CDS.5224 or g.31084.CDS.5059).
- Sedoheptulose 1,7-bisphosphate <-> Dihydroxyacetone phosphate + D-Erythrose 4-phosphate in the cytosol. Sedoheptulose 1,7-bisphosphate D-glyceraldehyde-3-phosphate-lyase (EC 4.1.2.13), encoded by g.31084.CDS.1000 or g.31084.CDS.3887.
- 2-Deoxy-D-ribose 1-phosphate <-> 2-deoxy-D-ribose 5-phosphate(2-) in the cytosol. 2-Deoxy-D-Ribose 1-Phosphate 1, 5-Phosphomutase Ec:5.4.2.7, encoded by g.31084.CDS.2076.
- Gluconolactone + H2O <-> D-gluconate + H+ in the cytosol. D-Glucono-1,5-lactone lactonohydrolase (EC 3.1.1.17), encoded by g.31084.CDS.592.
- ATP + D-gluconate -> 6-Phospho-D-gluconate + ADP + H+ in the cytosol. gluconokinase (EC 2.7.1.12), encoded by (g.31084.CDS.3952 or g.31084.CDS.3290) or (g.31084.CDS.3952 or g.31084.CDS.3290).
- 6-Phospho-D-gluconate -> 2-Dehydro-3-deoxy-D-gluconate 6-phosphate + H2O in the cytosol. 6-phosphogluconate dehydratase (EC 4.2.1.12), no gene assigned.
- 2-Dehydro-3-deoxy-D-gluconate 6-phosphate -> Glyceraldehyde 3-phosphate + Pyruvate in the cytosol. 2-dehydro-3-deoxy-phosphogluconate aldolase (EC 4.1.2.14), no gene assigned.
- 6-Phospho-D-gluconate + NADP+ -> CO2 + NADPH + D-ribulose 5-phosphate(2-) in the cytosol. Phosphogluconate Dehydrogenase (EC 1.1.1.351, 1.1.1.44), encoded by 1202533.3.2716_18.peg or 1202533.3.3963_18.peg.
- D-ribulose 5-phosphate(2-) <-> D-xylulose 5-phosphate(2-) in the cytosol. Ribulose 5-Phosphate 3-Epimerase (EC 5.1.3.1), encoded by g.31084.CDS.3986 or g.31084.CDS.2046.
- alpha-D-Ribose 5-phosphate <-> D-ribulose 5-phosphate(2-) in the cytosol. Ribose-5-Phosphate Isomerase (EC 5.3.1.6), encoded by 1202533.3.2892_39.peg or 1202533.3.2921_40.peg or 1202533.3.2931_40.peg.
- beta-D-glucose 6-phosphate + NADP+ <-> 6-phospho-D-glucono-1,5-lactone + H+ + NADPH in the cytosol. beta-D-Glucose-6-phosphateNADP+ 1-oxoreductase (EC 1.1.1.49), encoded by 1202533.3.2714_46.peg.
- 6-phospho-D-glucono-1,5-lactone + H2O -> 6-Phospho-D-gluconate + H+ in the cytosol. 6-Phosphogluconolactonase (EC 3.1.1.31), encoded by 1202533.3.2191_32.peg.
- D-Glucose 6-phosphate + NADP+ -> 6-phospho-D-glucono-1,5-lactone + H+ + NADPH in the cytosol. glucose 6-phosphate dehydrogenase, encoded by 1202533.3.2714_46.peg.
- D-glucose [extracellular space] + H2O [extracellular space] + Ubiquinone-8 [cytosol] -> D-gluconate [extracellular space] + H+ [extracellular space] + Ubiquinol-8 [cytosol]. Glucose dehydrogenase (ubiquinone-8 as acceptor), no gene assigned.
- alpha-D-Ribose 1-phosphate <-> alpha-D-Ribose 5-phosphate in the cytosol. Phosphopentomutase (EC 5.4.2.-, 5.4.2.2, 5.4.2.7), encoded by g.31084.CDS.2076 or (g.31084.CDS.2602 or g.31084.CDS.1576).
- ATP + alpha-D-Ribose 5-phosphate <-> AMP + H+ + 5-Phospho-alpha-D-ribose 1-diphosphate in the cytosol. Phosphoribosylpyrophosphate Synthetase (EC 2.7.6.1), encoded by g.31084.CDS.4902 or g.31084.CDS.418.
- ATP + D-ribose -> ADP + H+ + alpha-D-Ribose 5-phosphate in the cytosol. Ribokinase (EC 2.7.1.15), encoded by g.31084.CDS.2181.
- ATP + D-ribulose -> ADP + H+ + D-ribulose 5-phosphate(2-) in the cytosol. D-Ribulokinase (EC 2.7.1.47), encoded by g.31084.CDS.3745 or g.31084.CDS.3754.
- ATP + L-Ribulose -> ADP + H+ + L-Ribulose 5-phosphate in the cytosol. L-ribulokinase (L-ribulose) (EC 2.7.1.16), encoded by g.31084.CDS.3745.
- ATP + D-xylulose -> ADP + H+ + D-xylulose 5-phosphate(2-) in the cytosol. Xylulokinase (EC 2.7.1.17), encoded by g.31084.CDS.1637.

Subsystem: Pentose phosphate pathway